Fatty acid degradation - Loigolactobacillus backii
KEGG pathway lbt00071
Organism: Loigolactobacillus backii (Prokaryotes > Bacteria > Bacilli > Loigolactobacillus)
Projected from a reference pathway through KEGG orthologs, so not all of it need apply to this organism.
Class: Metabolism > Lipid metabolism

Reactions
- Primary alcohol <=> Aldehyde. Primary alcohol + NAD+ <=> Aldehyde + NADH + H+ (R00623, EC 1.1.1.1). Catalysed by acetaldehyde dehydrogenase / alcohol dehydrogenase: AYR52_02250.
- Oxidized rubredoxin => Reduced rubredoxin. 2 Reduced rubredoxin + NAD+ + H+ <=> 2 Oxidized rubredoxin + NADH (R02000, EC 1.18.1.3). Catalysed by 3-phenylpropionate/trans-cinnamate dioxygenase ferredoxin reductase component: AYR52_12745.
